# Cellular respiration > glycolysis > methylglyoxal degradation > lactoyl-glutathione lyase (GLX1)

Organism: Lolium perenne
Source: MapMan bin assignment (PLAZA 5.0)

Genes assigned to this bin (4):
V3.Lp_chr1_0G5804 V3.Lp_chr2_0G1142 V3.Lp_chr6_0G7868 V3.Lp_chr7_0.1G7170

Identifier: 2.1.2.1
Parent bin: Cellular respiration > glycolysis > methylglyoxal degradation
